# Vesicle trafficking > post-Golgi trafficking > target membrane fusion > membrane fusion complexes > Qb-type SNARE components

Organism: Olea europaea
Source: MapMan bin assignment (PLAZA 5.0)

Vesicle trafficking > post-Golgi trafficking > target membrane fusion > membrane fusion complexes > Qb-type SNARE components > VTI-group component (4):
- Oeu010228.1
- Oeu028253.1
- Oeu052454.1
- Oeu055087.1

Vesicle trafficking > post-Golgi trafficking > target membrane fusion > membrane fusion complexes > Qb-type SNARE components > membrin-group component (4):
Oeu063104.1, Oeu035461.1, Oeu003870.1, Oeu032224.2

Vesicle trafficking > post-Golgi trafficking > target membrane fusion > membrane fusion complexes > Qb-type SNARE components > GOS-group component (3):
Oeu055511.1, Oeu056769.1, Oeu064475.1

Vesicle trafficking > post-Golgi trafficking > target membrane fusion > membrane fusion complexes > Qb-type SNARE components > NPSN-group component (5):
- Oeu014323.2
- Oeu022703.1
- Oeu028052.1
- Oeu049820.1
- Oeu054288.1

Vesicle trafficking > post-Golgi trafficking > target membrane fusion > membrane fusion complexes > Qb-type SNARE components > Sec20-group component (1):
Oeu047122.2

Identifier: 22.3.5.1.2
Parent bin: Vesicle trafficking > post-Golgi trafficking > target membrane fusion > membrane fusion complexes
Child terms with annotated genes: Vesicle trafficking > post-Golgi trafficking > target membrane fusion > membrane fusion complexes > Qb-type SNARE components > VTI-group component (4); Vesicle trafficking > post-Golgi trafficking > target membrane fusion > membrane fusion complexes > Qb-type SNARE components > membrin-group component (4); Vesicle trafficking > post-Golgi trafficking > target membrane fusion > membrane fusion complexes > Qb-type SNARE components > GOS-group component (3); Vesicle trafficking > post-Golgi trafficking > target membrane fusion > membrane fusion complexes > Qb-type SNARE components > NPSN-group component (5); Vesicle trafficking > post-Golgi trafficking > target membrane fusion > membrane fusion complexes > Qb-type SNARE components > Sec20-group component (1)
